Pathway: Propanoate metabolism - Thiocapsa bogorovii
KEGG pathway tbog00640
Organism: Thiocapsa bogorovii (Prokaryotes > Bacteria > other Gammaproteobacteria > Thiocapsa)
Genes are placed on KEGG's reference pathway by orthology. The organism may not use every step.
Class: Metabolism > Carbohydrate metabolism

[Methylcitrate cycle (module M00982, complete in this genome)]
(1) Oxaloacetate + Propanoyl-CoA <=> 2-Methylcitrate. 2-Methylcitrate + CoA <=> Propanoyl-CoA + Oxaloacetate + H2O (R00931, EC 2.3.3.5). Catalysed by 2-methylcitrate synthase: prpC (LT988_15250).
(2) 2-Methylcitrate => 2-Methyl-trans-aconitate. 2-Methylcitrate <=> 2-Methyl-trans-aconitate + H2O (R11263, EC 4.2.1.117). Catalysed by 2-methylcitrate dehydratase (2-methyl-trans-aconitate forming): acnD (LT988_15245).
(3) 2-Methyl-trans-aconitate <=> (Z)-But-2-ene-1,2,3-tricarboxylate (R11264, EC 5.3.3.-). Catalysed by 2-methylaconitate isomerase: prpF (LT988_15235).
(4) (Z)-But-2-ene-1,2,3-tricarboxylate <=> (2S,3R)-3-Hydroxybutane-1,2,3-tricarboxylate. (2S,3R)-3-Hydroxybutane-1,2,3-tricarboxylate <=> (Z)-But-2-ene-1,2,3-tricarboxylate + H2O (R04425, EC 4.2.1.99). Catalysed by aconitate hydratase A / 2-methylisocitrate dehydratase: acnA (LT988_17115).
(5) (2S,3R)-3-Hydroxybutane-1,2,3-tricarboxylate <=> Succinate. (2S,3R)-3-Hydroxybutane-1,2,3-tricarboxylate <=> Pyruvate + Succinate (R00409, EC 4.1.3.30). Catalysed by isocitrate/methylisocitrate lyase: aceA (LT988_08090); methylisocitrate lyase: prpB (LT988_15255).
(6) Succinate => Fumarate. Quinone + Succinate <=> Hydroquinone + Fumarate (R02164, EC 1.3.5.1). Catalysed by succinate dehydrogenase flavoprotein subunit: sdhA (LT988_04625), sdhA (LT988_09965); succinate dehydrogenase iron-sulfur subunit: LT988_04620, sdhB (LT988_09960); succinate dehydrogenase cytochrome b subunit: sdhC (LT988_04635), LT988_09970; succinate dehydrogenase membrane anchor subunit: sdhD (LT988_04630).
(7) Fumarate => (S)-Malate. (S)-Malate <=> Fumarate + H2O (R01082, EC 4.2.1.2). Catalysed by fumarate hydratase, class I: LT988_22530; fumarate hydratase, class II: fumC (LT988_23020).
(8) (S)-Malate => Oxaloacetate. (S)-Malate + NAD+ <=> Oxaloacetate + NADH + H+ (R00342, EC 1.1.1.37). Catalysed by malate dehydrogenase: mdh (LT988_13010). Alternatively: (S)-Malate + Quinone <=> Oxaloacetate + Hydroquinone (R00361, EC 1.1.5.4). Catalysed by malate dehydrogenase (quinone): LT988_13045.

[Further reactions]
  Propenoyl-CoA <=> 3-Hydroxypropionyl-CoA. 3-Hydroxypropionyl-CoA <=> Propenoyl-CoA + H2O (R03045, EC 4.2.1.17). Catalysed by 3-hydroxyacyl-CoA dehydrogenase / enoyl-CoA hydratase / 3-hydroxybutyryl-CoA epimerase: LT988_04775.
  Propanoyl-CoA <=> Propionyladenylate. Propionyladenylate + CoA <=> AMP + Propanoyl-CoA (R00926, EC 6.2.1.1, 6.2.1.17). Catalysed by acetyl-CoA synthetase: acs (LT988_16650); propionyl-CoA synthetase: LT988_15265.
  Propionyladenylate <=> Propanoate. ATP + Propanoate <=> Diphosphate + Propionyladenylate (R01354, EC 6.2.1.1, 6.2.1.17). Catalysed by acetyl-CoA synthetase: acs; propionyl-CoA synthetase: LT988_15265.
  Propanoyl-CoA => 2-Oxobutanoate. 2 Oxidized ferredoxin + 2-Oxobutanoate + CoA <=> 2 Reduced ferredoxin + Propanoyl-CoA + CO2 + 2 H+ (R01199, EC 1.2.7.1). Catalysed by pyruvate ferredoxin oxidoreductase alpha subunit: LT988_13555; pyruvate ferredoxin oxidoreductase beta subunit: LT988_13560; pyruvate ferredoxin oxidoreductase gamma subunit: LT988_13550.
  Propanoyl phosphate <=> Propanoyl-CoA. Propanoyl-CoA + Orthophosphate <=> Propanoyl phosphate + CoA (R00921, EC 2.3.1.8). Catalysed by phosphate acetyltransferase: pta (LT988_13745).
  Enzyme N6-(dihydrolipoyl)lysine => Enzyme N6-(lipoyl)lysine. Enzyme N6-(dihydrolipoyl)lysine + NAD+ <=> Enzyme N6-(lipoyl)lysine + NADH + H+ (R07618, EC 1.8.1.4). Catalysed by dihydrolipoyl dehydrogenase: LT988_05285, LT988_13640, lpdA (LT988_22720).
  Propanoate <=> Propanoyl phosphate. ATP + Propanoate <=> ADP + Propanoyl phosphate (R01353, EC 2.7.2.1). Catalysed by acetate kinase: LT988_13750.
  Propenoyl-CoA => Propanoyl-CoA. Propanoyl-CoA + NADP+ <=> Propenoyl-CoA + NADPH + H+ (R00919, EC 1.3.1.-). Catalysed by acrylyl-CoA reductase (NADPH): LT988_22525.
  Acetyl-CoA => Malonyl-CoA. ATP + Acetyl-CoA + HCO3- <=> ADP + Orthophosphate + Malonyl-CoA (R00742, EC 6.4.1.2). Catalysed by acetyl-CoA carboxylase, biotin carboxylase subunit: accC (LT988_10400); acetyl-CoA carboxylase carboxyl transferase subunit alpha: accA (LT988_08690); acetyl-CoA carboxylase carboxyl transferase subunit beta: accD (LT988_21395); acetyl-CoA carboxylase biotin carboxyl carrier protein: accB (LT988_10395).
  Succinate <=> Succinyl-CoA. ATP + Succinate + CoA <=> ADP + Orthophosphate + Succinyl-CoA (R00405, EC 6.2.1.5). Catalysed by succinyl-CoA synthetase alpha subunit: sucD (LT988_08455); succinyl-CoA synthetase beta subunit: sucC (LT988_08460).
  Methylglyoxal => Hydroxyacetone. Methylglyoxal + NADPH + H+ <=> Hydroxyacetone + NADP+ (R02528, EC 1.1.1.-). Catalysed by NADP-dependent alcohol dehydrogenase: LT988_21575.

[Modules complete in this genome]
  Methylcitrate cycle (M00982)
